Organism: Vibrio ouci. Proteins placed by automatic annotation (unreviewed entries).

Sub-pathway: L-ornithine from N(2)-acetyl-L-ornithine (linear)
Step 1 of 1: acetylornithine deacetylase (EC 3.5.1.16). Genes: argE (ELS82_17120, A0A4Y8WBV0)
  N(2)-acetyl-L-ornithine + H2O = L-ornithine + acetate [RHEA:15941]

Sub-pathway: N(2)-acetyl-L-ornithine from L-glutamate
Step 1 of 4: amino-acid N-acetyltransferase (EC 2.3.1.1). Genes: argA (ELS82_12100, A0A4Y8WGC7)
  L-glutamate + acetyl-CoA = N-acetyl-L-glutamate + CoA + H(+) [RHEA:24292]
Step 2 of 4: acetylglutamate kinase (EC 2.7.2.8). Genes: argB (ELS82_17110, A0A4Y8WBS3)
  N-acetyl-L-glutamate + ATP = N-acetyl-L-glutamyl 5-phosphate + ADP [RHEA:14629]
Step 3 of 4: N-acetyl-gamma-glutamyl-phosphate reductase (EC 1.2.1.38). Genes: argC (ELS82_17115, A0A4Y8WDM2)
  N-acetyl-L-glutamate 5-semialdehyde + phosphate + NADP(+) = N-acetyl-L-glutamyl 5-phosphate + NADPH + H(+) [RHEA:21588]
Step 4 of 4: acetylornithine transaminase (EC 2.6.1.11). Genes: argD (ELS82_03660, A0A4Y8WLC1)
  N(2)-acetyl-L-ornithine + 2-oxoglutarate = N-acetyl-L-glutamate 5-semialdehyde + L-glutamate [RHEA:18049]

Sub-pathway: carbamoyl phosphate from bicarbonate
Step 1 of 1: carbamoyl-phosphate synthase (glutamine-hydrolyzing) (EC 6.3.5.5). Genes: carA (ELS82_16535, A0A4Y8WC30)
  hydrogencarbonate + L-glutamine + 2 ATP + H2O = carbamoyl phosphate + L-glutamate + 2 ADP + phosphate + 2 H(+) [RHEA:18633]
  L-glutamine + H2O = L-glutamate + NH4(+) [RHEA:15889]
Step 1 of 1: carbamoyl-phosphate synthase (glutamine-hydrolyzing) (EC 6.3.5.5); carbamoyl-phosphate synthase (ammonia) (EC 6.3.4.16). Genes: carB (ELS82_16530, A0A4Y8WC31)
  hydrogencarbonate + L-glutamine + 2 ATP + H2O = carbamoyl phosphate + L-glutamate + 2 ADP + phosphate + 2 H(+) [RHEA:18633]
  hydrogencarbonate + NH4(+) + 2 ATP = carbamoyl phosphate + 2 ADP + phosphate + 2 H(+) [RHEA:18029]

Sub-pathway: L-arginine from L-ornithine and carbamoyl phosphate
Step 2 of 3: argininosuccinate synthase (EC 6.3.4.5). Genes: argG (ELS82_17105, A0A4Y8WBS5), argG (ELS82_04720, A0A4Y8WJL0)
  L-citrulline + L-aspartate + ATP = 2-(N(omega)-L-arginino)succinate + AMP + diphosphate + H(+) [RHEA:10932]
Step 3 of 3: argininosuccinate lyase (EC 4.3.2.1). Genes: argH (ELS82_17100, A0A4Y8WDE1), argH (ELS82_04730, A0A4Y8WKP1)
  2-(N(omega)-L-arginino)succinate = fumarate + L-arginine [RHEA:24020]

Not placed at a step:
Other members. Genes: ELS82_18695 (A0A4Y8WBC1), argR (ELS82_08010, A0A4Y8WIM9), argR (ELS82_03555, A0A4Y8WL98)

Pathway: L-arginine biosynthesis (amino-acid biosynthesis) in Vibrio ouci.
